Oxidative Phosphorylation in Woeseia oceani XK5
Subsystem of EMBL GEMs Woeseia oceani XK5, a genome-scale metabolic model of Woeseia oceani XK5. It holds 13 reactions and 29 genes.
The model file names no subsystems; reactions are grouped by the subsystem or pathway that their identifiers have in BiGG, VMH, KEGG or MetaCyc, so a group may be only a fragment of its pathway.

1. Cytochrome oxidase bd (ubiquinol-8: 2 protons) (periplasm) (CYTBDpp)
   2 H+ [cytosol] + 0.5 O2 [cytosol] + Ubiquinol-8 [cytosol] => H2O [cytosol] + Ubiquinone-8 [cytosol] + 2 H+ [periplasm]
   Genes: WP_068617877.1 and WP_082990336.1

2. Glucose dehydrogenase (ubiquinone-8 as acceptor) (GLCDe)
   Ubiquinone-8 [cytosol] + D-Glucose [extracellular space] + H2O [extracellular space] => Ubiquinol-8 [cytosol] + D-Gluconate [extracellular space] + H+ [extracellular space]
   Genes: WP_068612516.1

3. Glucose dehydrogenase (ubiquinone-8 as acceptor) (periplasm) (GLCDpp)
   Ubiquinone-8 [cytosol] + D-Glucose [periplasm] + H2O [periplasm] => Ubiquinol-8 [cytosol] + D-Gluconate [periplasm] + H+ [periplasm]
   Genes: WP_068612516.1 or WP_068612540.1 or WP_068617766.1 or WP_068618012.1

4. L-Lactate dehydrogenase (ubiquinone) (L_LACD2), EC 1.1.2.3
   L-Lactate + Ubiquinone-8 => Pyruvate + Ubiquinol-8  (cytosol)
   Genes: WP_068616589.1

5. L-Lactate dehydrogenase (menaquinone) (L_LACD3), EC 1.1.2.3
   L-Lactate + Menaquinone 8 => Menaquinol 8 + Pyruvate  (cytosol)
   Genes: WP_068616589.1

6. NADH dehydrogenase (menaquinone-8 & 0 protons) (NADH10)
   H+ + Menaquinone 8 + NADH => Menaquinol 8 + NAD+  (cytosol)
   Genes: WP_068616245.1

7. NADPH Quinone Reductase (Ubiquinone-8) (NADPHQR2)
   H+ + NADPH + Ubiquinone-8 => NADP+ + Ubiquinol-8  (cytosol)
   Genes: WP_068612421.1

8. NADPH Quinone Reductase (Menaquinone-8) (NADPHQR3)
   H+ + Menaquinone 8 + NADPH => Menaquinol 8 + NADP+  (cytosol)
   Genes: WP_068616245.1

9. NAD transhydrogenase (NADTRHD), EC 1.6.1.3
   NAD+ + NADPH => NADH + NADP+  (cytosol)
   Genes: WP_068611779.1 and WP_068611781.1 and WP_068611784.1

10. QRr
   H+ + NADPH + Ubiquinone => NADP+ + Ubiquinol  (cytosol)
   Genes: WP_068619171.1

11. Thioredoxin reductase (NADPH) (TRDR), EC 1.8.1.9
   H+ + NADPH + Oxidized thioredoxin => NADP+ + Reduced thioredoxin  (cytosol)
   Genes: WP_068616494.1 or WP_068616779.1 or WP_068617034.1 or WP_068619102.1 or (WP_068619102.1 and WP_068619463.1)

12. CYO1b
   0.5 O2 + 2 Ferrocytochrome c C42H53FeN8O6S2 => H2O + 2 Ferricytochrome c  (cytosol)
   Genes: (WP_068613915.1 and WP_068613918.1 and WP_068613921.1 and WP_068613924.1) or (WP_068618539.1 and WP_068618542.1 and WP_068618543.1 and WP_068618545.1)

13. CYO1 KT (CYO1_KT)
   2 H+ [cytosol] + Ubiquinol-8 [cytosol] + 2 Ferricytochrome c [cytosol] => Ubiquinone-8 [cytosol] + 2 H+ [periplasm] + 2 Ferrocytochrome c C42H53FeN8O6S2 [cytosol]
   Genes: WP_068617294.1 and WP_082990129.1 and WP_082990324.1